L-phenylalanine biosynthesis in [Clostridium] leptum DSM 753

Class: Amino-acid biosynthesis. Proteins placed by automatic annotation (unreviewed entries).

Sub-pathway: phenylpyruvate from prephenate
Step 1 of 1: prephenate dehydratase (EC 4.2.1.51); chorismate mutase (EC 5.4.99.5). Genes: CH238_04190 (A7VYR2)
  prephenate + H(+) = 3-phenylpyruvate + CO2 + H2O [RHEA:21648]
  chorismate = prephenate [RHEA:13897]
